Mycolic acid biosynthesis - Oceanicola sp. D3
KEGG pathway ocd00074
Organism: Oceanicola sp. D3 (Prokaryotes > Bacteria > Alphaproteobacteria > Oceanicola)
The steps and any description are KEGG's general ones. This genome's genes are matched to them by orthology.
Only part of this genome's gene assignments is listed here.
Class: Metabolism > Lipid metabolism

## Reactions
Malonyl-CoA + Acyl-carrier protein => Malonyl-[acyl-carrier protein]. Malonyl-CoA + Acyl-carrier protein <=> CoA + Malonyl-[acyl-carrier protein] (R01626, EC 2.3.1.39). Catalysed by [acyl-carrier-protein] S-malonyltransferase: fabD (FHY55_11130).
Apo-[acyl-carrier protein] => Acyl-carrier protein. CoA + Apo-[acyl-carrier protein] <=> Adenosine 3',5'-bisphosphate + Acyl-carrier protein (R01625, EC 2.7.8.7). Catalysed by holo-[acyl-carrier protein] synthase: FHY55_18340.
